MapMan bin: RNA processing > messenger ribonucleoparticle (mRNP) export > mRNP remodeling > LOS4 helicase-regulatory factor (GLE1)
Species: Brachypodium distachyon
Database: MapMan bin assignment (PLAZA 5.0)
Identifier: 16.10.3.2
Parent bin: RNA processing > messenger ribonucleoparticle (mRNP) export > mRNP remodeling

Genes assigned to this bin (2):
- LOC100832549 (protein GLE1)
- LOC100844247 (protein GLE1)
